Carbohydrate-active enzymes of one genome, by CAZy family (locus or protein name [GenBank protein]).
Glycoside Hydrolases (GH) in 10 proteins; GlycosylTransferases (GT) in 23 proteins; Polysaccharide Lyases (PL) in 1 proteins; Carbohydrate Esterases (CE) in 6 proteins; Carbohydrate-Binding Modules (CBM) in 9 proteins

GH18 (2): Nther_2061 [ACB85628.1]; Nther_0489 [ACB84085.1]
GH23 (3): Nther_0901 [ACB84486.1]; Nther_1888 [ACB85459.1]; Nther_2296 [ACB85862.1]
GH171 (1): Nther_0665 [ACB84259.1]
GT2 (4): Nther_0298 [ACB83896.1]; Nther_1578 [ACB85153.1]; Nther_1685 [ACB85259.1]; Nther_1571 [ACB85146.1]
GT4 (5): Nther_1276 [ACB84859.1]; Nther_2383 [ACB85948.1]; Nther_2528 [ACB86088.1]; Nther_0405 [ACB84001.1]; Nther_2531 [ACB86091.1]
GT5 (1): Nther_0559 [ACB84155.1]
GT26 (1): Nther_2372 [ACB85937.1]
GT28 (1): Nther_1304 [ACB84887.1]
GT35 (1): Nther_0558 [ACB84154.1]
GT51 (5): Nther_0739 [ACB84329.1]; Nther_1812 [ACB85384.1]; Nther_2033 [ACB85600.1]; Nther_2069 [ACB85636.1]; Nther_2885 [ACB86432.1]
GT119 (2): Nther_1303 [ACB84886.1]; Nther_0522 [ACB84118.1]
GT121 (1): Nther_2384 [ACB85949.1]
GTnc (2): Nther_1438 [ACB85021.1]; Nther_2380 [ACB85945.1]
PLnc (1): Nther_2527 [ACB86087.1]
CE4 (4): Nther_0950 [ACB84535.1]; Nther_1451 [ACB85034.1]; Nther_0351 (fragment) [ACB83948.1]; Nther_2298 [ACB85864.1]
CE9 (1): Nther_2769 [ACB86319.1]
CBM34+GH13+GH77 (1): Nther_0557 [ACB84153.1]
CBM48+GH13 (2): Nther_0868 [ACB84453.1]; Nther_0562 [ACB84158.1]
CBM50 (5): Nther_1627 [ACB85201.1]; Nther_0050 [ACB83649.1]; Nther_0484 [ACB84080.1]; Nther_0689 [ACB84282.1]; Nther_2905 [ACB86452.1]
CBM50+CBM50+CE4 (1): Nther_2064 [ACB85631.1]

Together, these records describe Natranaerobius thermophilus JW/NM-WN-LF.